A KEGG organism pathway
Organism: Myotis yumanensis (Yuma myotis) (Eukaryotes > Animals > Mammals > Chiroptera)
Projected from a reference pathway through KEGG orthologs, so not all of it need apply to this organism.

Genes:
* CDC34 (139010747): ubiquitin-conjugating enzyme E2 R [K02207; EC 2.3.2.23]
* 139012977: ubiquitin-conjugating enzyme E2 R [K02207; EC 2.3.2.23]
* UBE2R2 (139021108): ubiquitin-conjugating enzyme E2 R [K02207; EC 2.3.2.23]
* 138998930: ubiquitin-ribosomal protein eL40 fusion protein-like [K02927]
* 138998938: ubiquitin-ribosomal protein eL40 fusion protein-like [K02927]
* 138998941: ubiquitin-ribosomal protein eL40 fusion protein-like [K02927]
* 138998950: ubiquitin-ribosomal protein eL40 fusion protein-like [K02927]
* 138998952: ubiquitin-ribosomal protein eL40 fusion protein-like [K02927]
* 139021131: ubiquitin-ribosomal protein eL40 fusion protein-like [K02927]
* 138992365: ubiquitin-ribosomal protein eS31 fusion protein-like [K02977]
* 139007596: ubiquitin-ribosomal protein eS31 fusion protein-like [K02977]
* RPS27A (139019905): ubiquitin-ribosomal protein eS31 fusion protein [K02977]
* SKP1 (139010488): (RefSeq) S-phase kinase-associated protein 1 [K03094]
* TRAF6 (139018874): (RefSeq) TNF receptor-associated factor 6 [K03175; EC 2.3.2.27]
* CUL1 (139016291): cullin 1 [K03347]
* ANAPC1 (139020100): anaphase-promoting complex subunit 1 [K03348]
* ANAPC2 (139020600): anaphase-promoting complex subunit 2 [K03349]
* CDC27 (138993659): anaphase-promoting complex subunit 3 [K03350]
* ANAPC4 (138997051): anaphase-promoting complex subunit 4 [K03351]
* ANAPC5 (138997754): anaphase-promoting complex subunit 5 [K03352]
* CDC16 (139006050): anaphase-promoting complex subunit 6 [K03353]
* ANAPC7 (138998005): anaphase-promoting complex subunit 7 [K03354]
* CDC23 (139010453): anaphase-promoting complex subunit 8 [K03355]
* ANAPC10 (139010600): anaphase-promoting complex subunit 10 [K03357]
* ANAPC11 (138993770): anaphase-promoting complex subunit 11 [K03358]
* CDC26 (139020846): anaphase-promoting complex subunit 12 [K03359]
* FBXW11 (139010226): F-box and WD-40 domain protein 1/11 [K03362]
* BTRC (139021798): F-box and WD-40 domain protein 1/11 [K03362]
* CDC20 (139003290): cell division cycle 20, cofactor of APC complex [K03363]
* FZR1 (139010825): cell division cycle 20-like protein 1, cofactor of APC complex [K03364]
* RBX1 (139007594): E3 ubiquitin-protein ligase RBX1 [K03868; EC 2.3.2.32]
* 139022428: E3 ubiquitin-protein ligase RBX1 [K03868; EC 2.3.2.32]
* CUL3 (139015062): cullin 3 [K03869]
* CUL2 (139019993): cullin 2 [K03870]
* VHL (138992643): von Hippel-Lindau disease tumor supressor [K03871]
* ELOC (138993522): elongin-C [K03872]
* ELOB (139009151): elongin-B [K03873]
* SKP2 (139008521): F-box and leucine-rich repeat protein 1 (S-phase kinase-associated protein 2) [K03875]
* MAP3K1 (139008458): mitogen-activated protein kinase kinase kinase 1 [K04416; EC 2.7.11.25]
* SIAH1 (138996920): E3 ubiquitin-protein ligase SIAH1 [K04506; EC 2.3.2.27]
* 139015494: E3 ubiquitin-protein ligase SIAH1 [K04506; EC 2.3.2.27]
* UBE2L3 (138998165): ubiquitin-conjugating enzyme E2 L3 isoform X1 [K04552; EC 2.3.2.23]
* 139016991: ubiquitin-conjugating enzyme E2 L3-like isoform X1 [K04552; EC 2.3.2.23]
* UBE2L6 (139018959): ubiquitin/ISG15-conjugating enzyme E2 L6 [K04553; EC 2.3.2.23]
* UBE2J2 (139002750): ubiquitin-conjugating enzyme E2 J2 [K04554; EC 2.3.2.23]
* UBE2G2 (139004217): ubiquitin-conjugating enzyme E2 G2 [K04555; EC 2.3.2.23]
* PRKN (139012043): (RefSeq) E3 ubiquitin-protein ligase parkin isoform X1 [K04556; EC 2.3.2.31]
* UBE2K (138996647): ubiquitin-conjugating enzyme (huntingtin interacting protein 2) [K04649; EC 2.3.2.23]
* SMURF2 (138995154): (RefSeq) E3 ubiquitin-protein ligase SMURF2 [K04678; EC 2.3.2.26]
* SMURF1 (139010518): (RefSeq) E3 ubiquitin-protein ligase SMURF1 isoform X1 [K04678; EC 2.3.2.26]
* SOCS1 (139008239): suppressor of cytokine signaling 1 [K04694]
* SOCS3 (138993705): suppressor of cytokine signaling 3 [K04696]
* CBL (139017592): (RefSeq) E3 ubiquitin-protein ligase CBL isoform X1 [K04707; EC 2.3.2.27]
* WWP2 (138997338): NEDD4-like E3 ubiquitin-protein ligase WWP2 [K05630; EC 2.3.2.26]
* ITCH (139013824): (RefSeq) E3 ubiquitin-protein ligase Itchy homolog [K05632; EC 2.3.2.26]
* WWP1 (138993544): (RefSeq) NEDD4-like E3 ubiquitin-protein ligase WWP1 isoform X1 [K05633; EC 2.3.2.26]
* MDM2 (139006927): (RefSeq) E3 ubiquitin-protein ligase Mdm2 [K06643; EC 2.3.2.27]
* UBE2C (139014647): ubiquitin-conjugating enzyme E2 C [K06688; EC 2.3.2.23]
* UBE2D3 (138992930): ubiquitin-conjugating enzyme E2 D [K06689; EC 2.3.2.23]
* UBE2D2 (139010427): ubiquitin-conjugating enzyme E2 D [K06689; EC 2.3.2.23]
* 139013702: ubiquitin-conjugating enzyme E2 D [K06689; EC 2.3.2.23]
* UBE2D4 (139016618): ubiquitin-conjugating enzyme E2 D [K06689; EC 2.3.2.23]
* UBE2D1 (139021930): ubiquitin-conjugating enzyme E2 D [K06689; EC 2.3.2.23]
* RHOBTB2 (139011203): Rho-related BTB domain-containing protein 1/2 [K07868]
* RHOBTB1 (139021941): Rho-related BTB domain-containing protein 1/2 [K07868]
* UBB (138993762): ubiquitin B/C [K08770]
* UBC (138997962): ubiquitin B/C [K08770]
* STUB1 (139009225): (RefSeq) E3 ubiquitin-protein ligase CHIP [K09561; EC 2.3.2.27]
* PML (139020705): E3 SUMO-protein ligase PML [K10054; EC 2.3.2.-]
* FBXO2 (139002868): F-box protein 2 [K10099]
* DDB2 (139018926): DNA damage-binding protein 2 [K10140]
* COP1 (138996351): E3 ubiquitin-protein ligase RFWD2 [K10143; EC 2.3.2.27]
* RCHY1 (138994764): RING finger and CHY zinc finger domain-containing protein 1 [K10144; EC 2.3.2.27]
* FBXW7 (139010623): (RefSeq) F-box\/WD repeat-containing protein 7 isoform X1 [K10260]
* FBXW8 (138997853): F-box and WD-40 domain protein 8 [K10264]
* KLHL9 (139021283): kelch-like protein 9/13 [K10447]
* KEAP1 (139010938): kelch-like protein 19 [K10456]
* ERCC8 (139008606): DNA excision repair protein ERCC-8 [K10570]
* DET1 (138998647): de-etiolated-1 [K10571]
* UBE2B (139010485): ubiquitin-conjugating enzyme E2 B [K10574; EC 2.3.2.23]
* UBE2G1 (138994765): ubiquitin-conjugating enzyme E2 G1 [K10575; EC 2.3.2.23]
* UBE2H (139016192): ubiquitin-conjugating enzyme E2 H [K10576; EC 2.3.2.23]
* UBE2I (139009210): ubiquitin-conjugating enzyme E2 I [K10577]
* UBE2J1 (139012332): ubiquitin-conjugating enzyme E2 J1 [K10578; EC 2.3.2.23]
* UBE2M (139000003): ubiquitin-conjugating enzyme E2 M [K10579; EC 2.3.2.34]
* 138994257: ubiquitin-conjugating enzyme E2 N-like [K10580; EC 2.3.2.23]
* 139005279: ubiquitin-conjugating enzyme E2 N-like [K10580; EC 2.3.2.23]
* UBE2O (138994869): ubiquitin-conjugating enzyme E2 O [K10581; EC 2.3.2.24]
* UBE2Q1 (138995468): ubiquitin-conjugating enzyme E2 Q [K10582; EC 2.3.2.23]
* UBE2Q2 (138998650): ubiquitin-conjugating enzyme E2 Q [K10582; EC 2.3.2.23]
* UBE2QL1 (139008577): ubiquitin-conjugating enzyme E2 Q [K10582; EC 2.3.2.23]
* UBE2S (138999484): ubiquitin-conjugating enzyme E2 S [K10583; EC 2.3.2.23]
* UBE2U (139003433): ubiquitin-conjugating enzyme E2 U [K10584; EC 2.3.2.23]
* UBE2Z (138994427): ubiquitin-conjugating enzyme E2 Z [K10585; EC 2.3.2.23]
* BIRC6 (139019807): baculoviral IAP repeat-containing protein 6 (apollon) [K10586; EC 2.3.2.23]
* UBE3A (138998252): ubiquitin-protein ligase E3 A [K10587; EC 2.3.2.26]
* UBE3B (138997583): ubiquitin-protein ligase E3 B [K10588; EC 2.3.2.26]
* UBE3C (139016043): ubiquitin-protein ligase E3 C [K10589; EC 2.3.2.26]
* TRIP12 (139015081): E3 ubiquitin-protein ligase TRIP12 [K10590; EC 2.3.2.26]
* NEDD4 (139015024): (RefSeq) E3 ubiquitin-protein ligase NEDD4 isoform X1 [K10591; EC 2.3.2.26]
* UBR5 (138993269): E3 ubiquitin-protein ligase EDD1 [K10593; EC 2.3.2.26]
* HERC2 (138998472): E3 ubiquitin-protein ligase HERC2 [K10595; EC 2.3.2.26]
* UBE4A (139017563): ubiquitin conjugation factor E4 A [K10596; EC 2.3.2.27]
* UBE4B (139002853): ubiquitin conjugation factor E4 B [K10597; EC 2.3.2.27]
* PPIL2 (138997983): peptidyl-prolyl cis-trans isomerase-like 2 [K10598; EC 5.2.1.8]
* PRPF19 (139018629): pre-mRNA-processing factor 19 [K10599; EC 2.3.2.27]
* UBOX5 (139013745): U-box domain-containing protein 5 [K10600; EC 2.3.2.27]
* SYVN1 (139018735): E3 ubiquitin-protein ligase synoviolin [K10601; EC 2.3.2.27]
* NHLRC1 (139001924): E3 ubiquitin-protein ligase NHLRC1 [K10602; EC 2.3.2.27]
* AIRE (139002706): autoimmune regulator [K10603]
* MGRN1 (139009091): E3 ubiquitin-protein ligase MGRN1 [K10604; EC 2.3.2.27]
* BRCA1 (138994789): breast cancer type 1 susceptibility protein [K10605; EC 2.3.2.27]
* FANCL (139019916): E3 ubiquitin-protein ligase FANCL [K10606; EC 2.3.2.27]
* TRIM32 (139020406): tripartite motif-containing protein 32 [K10607; EC 2.3.2.27]
* TRIM37 (138994961): tripartite motif-containing protein 37 [K10608; EC 2.3.2.27]
* CUL4A (139006062): cullin 4 [K10609]
* DDB1 (139018621): DNA damage-binding protein 1 [K10610]
* RNF7 (139022402): RING-box protein 2 [K10611]
* CUL5 (139017493): cullin 5 [K10612]
* CUL7 (139012504): cullin 7 [K10613]
* HERC3 (138993575): E3 ubiquitin-protein ligase HERC3 [K10614; EC 2.3.2.26]
* HERC4 (139021959): E3 ubiquitin-protein ligase HERC4 [K10615; EC 2.3.2.26]
* SAE1 (138999752): ubiquitin-like 1-activating enzyme E1 A [K10684; EC 6.2.1.45]
* UBA2 (138997205): ubiquitin-like 1-activating enzyme E1 B [K10685; EC 6.2.1.45]
* 139008151: ubiquitin-like 1-activating enzyme E1 B [K10685; EC 6.2.1.45]
* UBA3 (138992289): NEDD8-activating enzyme E1 [K10686; EC 6.2.1.64]
* UBE2W (138993406): ubiquitin-conjugating enzyme E2 W [K10688; EC 2.3.2.23, 2.3.2.25]
* 139002059: ubiquitin-conjugating enzyme E2 W [K10688; EC 2.3.2.23, 2.3.2.25]
* UBA7 (138992280): ubiquitin-activating enzyme E1-like [K10698; EC 6.2.1.45]
* UBA6 (138995326): ubiquitin-activating enzyme E1-like protein 2 [K10699; EC 6.2.1.45]
* ANAPC13 (139022374): anaphase-promoting complex subunit 13 [K12456]
* NEDD4L (139013903): (RefSeq) E3 ubiquitin-protein ligase NEDD4-like isoform X1 [K13305; EC 2.3.2.26]
* BIRC2 (139017452): baculoviral IAP repeat-containing protein 2/3 [K16060]
* 139017453: baculoviral IAP repeat-containing protein 2/3 [K16060]
* PIAS2 (139014191): E3 SUMO-protein ligase PIAS2 [K16063; EC 2.3.2.-]
* PIAS3 (138995424): E3 SUMO-protein ligase PIAS3 [K16064; EC 2.3.2.-]
* PIAS4 (139010839): E3 SUMO-protein ligase PIAS4 [K16065; EC 2.3.2.27]
* UBE2E3 (139015188): ubiquitin-conjugating enzyme E2 E [K20217; EC 2.3.2.23]
* UBE2E1 (139022315): ubiquitin-conjugating enzyme E2 E [K20217; EC 2.3.2.23]
* UBE2E2 (139022319): ubiquitin-conjugating enzyme E2 E [K20217; EC 2.3.2.23]
* CBLB (139003815): (RefSeq) E3 ubiquitin-protein ligase CBL-B isoform X1 [K22517; EC 2.3.2.27]
* CBLC (138999831): (RefSeq) E3 ubiquitin-protein ligase CBL-C [K22518; EC 2.3.2.27]
* ANAPC15 (139017307): anaphase-promoting complex subunit 15 [K25228]
* ANAPC16 (139022003): anaphase-promoting complex subunit 16 [K25229]

This pathway is Ubiquitin mediated proteolysis - Myotis yumanensis (Yuma myotis).
KEGG pathway myum04120
Class: Genetic Information Processing > Folding, sorting and degradation
